Organism: Penicillium nalgiovense. Proteins placed by automatic annotation (unreviewed entries).

Other members. Genes: PENNAL_c0008G11197 (A0A1V6YXL9)

Pathway: iron-sulfur cluster biosynthesis (cofactor biosynthesis) in Penicillium nalgiovense.
